Organism: Halocatena salina AD-1, genome GCF_023115355.1 (Euryarchaeota); 10 of 11 orthologous groups of one pathway present.

- IlvA, Threonine deaminase (COG1171; EC 4.3.1.19): MW046_RS06125 (WP_247994673.1, 403 aa), MW046_RS07385 (WP_247992491.1, 404 aa), MW046_RS12980 (WP_247995014.1, 340 aa), MW046_RS16080 (WP_247995553.1, 413 aa)
  L-threonine = 2-oxobutanoate + NH4(+)
- IlvB, Acetolactate synthase large subunit (COG0028; EC 2.2.1.6): MW046_RS02460 (WP_247993987.1, 564 aa), MW046_RS02700 (WP_247994032.1, 561 aa), MW046_RS12570 (WP_247993450.1, 590 aa), MW046_RS15075 (WP_247994983.1, 553 aa), MW046_RS18220 (WP_247995649.1, 536 aa)
  2 pyruvate + H(+) = (2S)-2-acetolactate + CO2
- IlvH, Acetolactate synthase small subunit (COG0440; EC 2.2.1.6): MW046_RS12565 (WP_247993449.1, 206 aa)
  2 pyruvate + H(+) = (2S)-2-acetolactate + CO2
- IlvC, Ketol-acid reductoisomerase (COG0059; EC 1.1.1.86): MW046_RS12560 (WP_247993448.1, 348 aa)
  (1) (2R)-2,3-dihydroxy-3-methylbutanoate + NADP(+) = (2S)-2-acetolactate + NADPH + H(+). (2) (2R,3R)-2,3-dihydroxy-3-methylpentanoate + NADP(+) = (S)-2-ethyl-2-hydroxy-3-oxobutanoate + NADPH + H(+)
- IlvD, Dihydroxyacid dehydratase (COG0129; EC 4.2.1.9): MW046_RS11715 (WP_247993288.1, 574 aa)
  (2R)-2,3-dihydroxy-3-methylbutanoate = 3-methyl-2-oxobutanoate + H2O
- LeuA, Isopropylmalate synthase (COG0119; EC 2.3.3.13): MW046_RS03545 (WP_247994191.1, 359 aa), MW046_RS05960 (WP_247994644.1, 509 aa), MW046_RS12575 (WP_247994778.1, 380 aa)
  3-methyl-2-oxobutanoate + acetyl-CoA + H2O = (2S)-2-isopropylmalate + CoA + H(+)
- LeuC, 3-isopropylmalate dehydratase large subunit (COG0065; EC 4.2.1.33): MW046_RS12550 (WP_247993446.1, 473 aa)
  (2R,3S)-3-isopropylmalate = (2S)-2-isopropylmalate
- LeuD, 3-isopropylmalate dehydratase small subunit (COG0066; EC 4.2.1.33): MW046_RS12545 (WP_247993445.1, 210 aa)
  (2R,3S)-3-isopropylmalate = (2S)-2-isopropylmalate
- IlvE, Branched-chain amino acid aminotransferase (COG0115; EC 2.6.1.42): MW046_RS10810 (WP_247993116.1, 288 aa), MW046_RS11895 (WP_247993322.1, 311 aa)
  L-leucine + 2-oxoglutarate = 4-methyl-2-oxopentanoate + L-glutamate
- AspB, Alanine aminotransferase (COG0436; EC 2.6.1.2): MW046_RS03355 (WP_247994158.1, 355 aa), MW046_RS04660 (WP_247994403.1, 381 aa), MW046_RS05570 (WP_247994569.1, 382 aa), MW046_RS06925 (WP_247992406.1, 373 aa), MW046_RS10410 (WP_247993044.1, 370 aa)
  L-alanine + 2-oxoglutarate = pyruvate + L-glutamate
Not found in this genome: TyrB (COG1448)

Pathway or system: Isoleucine, leucine, valine biosynthesis.
